Glycerophospholipid metabolism in Pacificispira spongiicola

Class: Membrane lipid metabolism. Proteins placed by automatic annotation (unreviewed entries).

Member: glycerol-3-phosphate dehydrogenase [NAD(P)(+)] (EC 1.1.1.94); glycerol-3-phosphate dehydrogenase (NAD(+)) (EC 1.1.1.8). Genes: gpsA (HH303_04730, A0A7Y0DY62)
  sn-glycerol 3-phosphate + NAD(+) = dihydroxyacetone phosphate + NADH + H(+) [RHEA:11092]
  sn-glycerol 3-phosphate + NADP(+) = dihydroxyacetone phosphate + NADPH + H(+) [RHEA:11096]
